Taurine and hypotaurine metabolism in unclassified Christensenellaceae-Catabacteriaceae (metagenomic species pangenome msp_0560)
Subsystem of Gut microbiome atlas model msp_0560, a genome-scale metabolic model of unclassified Christensenellaceae-Catabacteriaceae (metagenomic species pangenome msp_0560). It holds 3 reactions.
The model file names no subsystems; reactions are grouped by the subsystem or pathway that their identifiers have in BiGG, VMH, KEGG or MetaCyc, so a group may be only a fragment of its pathway.

- Phosphate + Acetyl-CoA + H+ ⇌ CoA + Acetylphosphate in the cytosol. Acetyl-CoA:orthophosphate acetyltransferase (EC 2.3.1.8), no gene assigned.
- ADP + Acetylphosphate → ATP + Acetate + H+ in the cytosol. ATP:acetate phosphotransferase (EC 2.7.2.1, 2.7.2.15), no gene assigned.
- H2O + NAD + 3-Sulfinoalanine → NADH + H+ + L-Cysteate in the cytosol. rxn01758, no gene assigned.